Carbohydrate-active enzymes of one genome, by CAZy family (JGI protein ids).
Glycoside Hydrolases (GH) in 504 proteins; GlycosylTransferases (GT) in 105 proteins; Polysaccharide Lyases (PL) in 37 proteins; Carbohydrate Esterases (CE) in 71 proteins; Auxiliary Activitys (AA) in 174 proteins; Carbohydrate-Binding Modules (CBM) in 130 proteins

GH1 (1): 675349
GH2 (4): 641318; 776099; 827716; 781970
GH2+CBM42+CBM42 (2): 149442; 771943
GH3 (12): 735546; 668220; 819692; 620478; 724295; 634970; 843882; 814780; 624870; 843537; 643241; 732896
GH5 (49): 721923; 753628; 600948; 738755; 722638; 843358; 812494; 724062; 316244; 642072; 638635; 650795; 836935; 619424; 733181; 846369; 609776; 476250; 721077; 768456; 650060; 711885; 711496; 650578; 729130; 654290; 777984; 759238; 624791; 677660; 625951; 845980; 738616; 738913; 685117; 673364; 719121; 605788; 724855; 840357; 603144; 842698; 779479; 619258; 772020; 749211; 737348; 609827; 846285
GH5+CBM1 (1): 644440
GH7 (2): 670769; 620101
GH7+CBM1 (4): 839631; 775980; 673366; 612182
GH10 (6): 772544; 763625; 738523; 778500; 736990; 640334
GH11 (1): 753445
GH11+CBM1 (1): 834397
GH12 (2): 739196; 759138
GH13 (4): 743603; 612191; 720242; 761908
GH13+CBM20 (2): 718496; 666398
GH13+GH133 (1): 745827
GH13+GT5 (1): 740820
GH15 (1): 834890
GH15+CBM20 (1): 738120
GH16 (57): 718905; 674215; 670085; 634316; 665402; 699883; 731640; 740696; 123905; 677824; 664500; 719928; 634233; 681971; 743457; 57337; 680778; 640388; 676235; 722682; 724167; 651429; 720396; 412382; 609377; 681929; 754210; 846295; 676697; 830896; 724659; 716507; 813947; 175817; 846978; 689445; 719926; 847873; 634618; 678944; 670080; 834465; 713216; 641385; 733435; 612333; 734537; 806821; 716608; 739711; 757700; 784265; 837555; 714106; 234843; 768521; 700550
GH17 (8): 761405; 725821; 768635; 728373; 736297; 847916; 730996; 736888
GH18 (55): 830968; 844162; 652997; 196036; 655925; 621792; 697201; 722777; 775110; 846526; 611616; 773984; 773982; 677963; 746714; 840246; 663459; 565638; 775114; 746123; 761797; 683016; 143971; 846531; 607558; 729924; 754646; 330320; 773446; 722211; 829786; 314207; 290943; 628761; 834532; 674807; 753900; 838946; 564930; 722768; 607223; 672363; 739521; 779711; 723011; 674772; 701424; 778695; 636953; 832324; 729485; 679552; 786795; 841140; 831637
GH18+CBM5 (8): 763806; 377841; 783948; 743634; 730626; 738540; 719879; 628633
GH18+CBM5+CBM5 (2): 744796; 732365
GH20 (5): 674941; 601286; 607474; 666216; 829985
GH23 (2): 778366; 734749
GH25 (1): 666250
GH27 (10): 720352; 722379; 743929; 718469; 761333; 822106; 828128; 677513; 43047; 666354
GH28 (15): 794843; 639141; 754219; 772248; 839702; 578819; 741628; 639340; 804927; 608795; 739452; 716844; 847381; 754577; 830617
GH28+CBM1 (1): 745181
GH29 (3): 777886; 729150; 772366
GH30 (1): 745734
GH30+CBM1 (1): 666388
GH31 (11): 697653; 665638; 457019; 722172; 844575; 650221; 414033; 669654; 645244; 801206; 719180
GH32 (2): 734783; 641097
GH35 (7): 118999; 726788; 813087; 754595; 605754; 656521; 565299
GH37 (2): 609094; 616682
GH38 (1): 741291
GH43 (19): 669518; 774934; 721484; 762895; 759551; 781157; 741495; 649884; 780586; 769508; 759550; 759549; 420086; 696572; 734182; 613165; 729301; 685857; 739871
GH43+CBM35 (4): 420069; 732000; 678081; 684480
GH43+CBM42 (1): 703519
GH43+CBM66 (2): 620030; 617059
GH43+CBM91 (2): 742694; 832998
GH44 (1): 773572
GH45 (2): 730402; 653052
GH45+CBM1 (1): 737629
GH47 (9): 671745; 612647; 599233; 666651; 734359; 607673; 719465; 601027; 638641
GH51 (4): 828296; 780090; 841816; 838122
GH52 (1): 761143
GH53 (1): 644860
GH54+CBM42 (3): 719782; 107404; 641519
GH55 (5): 414009; 608914; 684259; 147374; 618262
GH62 (2): 736293; 822729
GH62+CBM1 (1): 685992
GH63 (1): 714230
GH71 (11): 726537; 719079; 688331; 686036; 725803; 559647; 725934; 115808; 719080; 647923; 646599
GH71+GH71 (1): 389280
GH72+CBM43 (1): 675503
GH74+CBM1 (1): 267757
GH75 (7): 778914; 839608; 95111; 595406; 840384; 838069; 837880
GH76 (3): 136822; 747327; 843460
GH78 (6): 730918; 843780; 662727; 778379; 680871; 753732
GH79 (15): 765001; 664572; 476338; 749039; 769782; 829358; 723870; 776006; 653690; 836842; 768147; 834178; 719226; 765760; 675719
GH81 (1): 601422
GH81+CBM92 (1): 603232
GH81+CBM92+CBM92 (2): 638608; 813362
GH81+CBM92+CBM92+CBM92 (1): 758973
GH85 (4): 780418; 835878; 717473; 732135
GH88 (3): 647563; 765447; 649610
GH92 (7): 644733; 739071; 776188; 655041; 719719; 644688; 268812
GH93 (2): 651981; 844671
GH94 (1): 112239
GH95 (1): 742074
GH105 (2): 688284; 829337
GH114 (4): 841843; 682331; 726645; 654578
GH115 (2): 792564; 761138
GH125 (1): 715946
GH128 (9): 725098; 625947; 717153; 667735; 831991; 699224; 715953; 650172; 217035
GH131+CBM1 (2): 815261; 770555
GH135 (5): 648144; 769800; 697508; 95092; 559873
GH152 (10): 109878; 770616; 719528; 601061; 143645; 435260; 799897; 828793; 658251; 615916
GH154 (3): 689159; 746032; 782809
GH195 (5): 364875; 705543; 845652; 426311; 721621
GHnc (17): 701418; 728367; 719554; 652353; 843145; 679846; 837641; 764552; 51966; 629456; 627516; 734606; 781204; 609788; 677857; 836163; 637856
GHnc+CBM50 (9): 743531; 793489; 720411; 734414; 749246; 692800; 833519; 731362; 835864
GHnc+CBM50+CBM50 (5): 748949; 818712; 719486; 830280; 693828
GT1 (10): 735709; 690159; 742888; 675511; 837986; 735699; 840310; 665570; 689941; 730137
GT1+PL7 (1): 753622
GT2 (14): 715797; 839281; 621965; 712877; 722017; 718757; 607705; 723178; 780557; 763014; 639196; 672494; 669871; 781060
GT3 (1): 664300
GT4 (12): 742337; 726891; 717840; 811249; 660135; 721148; 841769; 775985; 841766; 696025; 712175; 764100
GT8 (14): 67071; 822721; 656712; 799558; 764918; 670386; 773164; 763004; 833272; 777548; 830966; 721602; 754386; 724781
GT15 (3): 636180; 731599; 733265
GT17 (1): 767793
GT20 (5): 641728; 768193; 210821; 673899; 842564
GT21 (1): 686251
GT22 (4): 660431; 662750; 833800; 574183
GT24 (1): 326958
GT31 (1): 752454
GT32 (1): 828231
GT33 (1): 732889
GT35 (3): 749041; 784643; 647872
GT39 (4): 652210; 775997; 622002; 738881
GT41 (1): 665525
GT48 (2): 841096; 653600
GT50 (1): 680471
GT57 (3): 617161; 627657; 715786
GT58 (1): 730046
GT59 (1): 738647
GT66 (4): 844000; 354534; 685653; 757908
GT69 (6): 828503; 614361; 843108; 756676; 625901; 744014
GT76 (1): 630045
GT90 (5): 727686; 643734; 847684; 837200; 727684
GTnc (2): 721040; 670656
PL1 (2): 739494; 7956
PL3 (1): 800629
PL4 (1): 738563
PL7 (1): 730139
PL8 (2): 759317; 724166
PL14 (13): 616726; 721627; 722020; 764503; 627580; 625522; 743097; 623077; 740920; 246412; 686001; 379233; 611259
PL26 (3): 699007; 681528; 634752
PL35 (4): 761556; 777848; 712139; 835549
PL38 (7): 270318; 729005; 648346; 623507; 623525; 843283; 840551
PL42 (2): 740234; 740138
CE1 (3): 629208; 615366; 660213
CE1+CBM1 (2): 711133; 92455
CE3 (3): 715880; 635152; 827779
CE4 (12): 359878; 637283; 732029; 741303; 744054; 194374; 761473; 578742; 839439; 603954; 683551; 620119
CE5 (1): 718744
CE5+CBM1 (1): 759943
CE8 (4): 613870; 618777; 608811; 618813
CE9 (1): 748795
CE12 (4): 792189; 603395; 627365; 611924
CE15 (3): 744605; 680237; 322738
CE15+CBM1 (1): 768376
CE16 (25): 745127; 725333; 832345; 837141; 722801; 729289; 679306; 772997; 689617; 772808; 830062; 651528; 718464; 669577; 832338; 763748; 733735; 741606; 571297; 767319; 847193; 728066; 152935; 765532; 752305
CEnc (5): 725688; 766583; 810005; 617870; 740924
AA1 (11): 845183; 602710; 742132; 718938; 708049; 728569; 773972; 733493; 777566; 750721; 764477
AA2 (37): 664486; 748214; 770173; 844297; 741031; 810019; 692855; 755172; 775122; 234501; 672353; 740946; 732624; 846399; 771975; 837640; 782148; 832456; 782332; 779628; 736394; 653467; 841958; 800921; 739187; 839704; 840120; 722052; 779024; 603078; 837315; 353971; 656372; 697747; 830088; 741119; 166093
AA3 (46): 724224; 776008; 652941; 847291; 840367; 727950; 841796; 752890; 699972; 734690; 776014; 624073; 591802; 627394; 783452; 843205; 716190; 729024; 772039; 619333; 728847; 683247; 772323; 702655; 768250; 760895; 634183; 624878; 606149; 831386; 726299; 271260; 751315; 658365; 727892; 780695; 772665; 767774; 735691; 606169; 838308; 740706; 735730; 651098; 828495; 777051
AA3+CBM1 (1): 464555
AA5 (10): 700494; 602533; 606571; 603030; 716498; 768786; 636339; 678598; 664331; 612621
AA6 (4): 762440; 675067; 650518; 766752
AA7 (3): 739342; 730937; 666629
AA8+AA3 (1): 720262
AA9 (28): 732523; 714105; 697087; 605716; 664103; 703049; 830087; 765309; 695909; 638600; 843331; 725591; 636133; 843330; 689474; 734391; 776675; 721995; 671355; 665838; 824366; 643438; 635786; 691907; 681643; 778951; 795171; 760859
AA9+CBM1 (6): 674276; 666401; 746853; 766744; 768270; 760893
AA12 (3): 648634; 655044; 674416
AA12+CBM1 (1): 710366
AA14 (19): 830633; 746237; 795961; 346376; 841482; 729851; 747142; 772722; 833539; 774852; 842694; 729854; 641575; 678929; 846655; 772728; 255776; 447792; 756681
AA16 (3): 613555; 640869; 70675
CBM1 (11): 694184; 725475; 123379; 733541; 750063; 775316; 744973; 721467; 837319; 773376; 751929
CBM1+CBM1 (2): 774097; 774094
CBM1+CBM1+CBM1 (1): 701117
CBM1+CE15 (3): 720300; 843100; 742928
CBM1+CE16 (3): 713182; 701752; 723322
CBM1+GH10 (2): 752817; 719843
CBM1+GH3 (3): 133251; 784667; 784668
CBM1+GH45 (1): 840544
CBM1+GH5 (3): 77956; 738560; 569167
CBM1+GH6 (1): 765574
CBM5 (2): 762549; 725631
CBM12 (1): 670404
CBM13 (3): 585344; 837722; 251114
CBM13+CBM13 (1): 720222
CBM18+CBM18+GH18 (2): 407884; 789286
CBM18+GH16 (1): 614348
CBM20 (2): 841839; 784446
CBM21 (4): 746523; 835088; 577105; 761622
CBM48 (1): 758486
CBM48+GH13 (1): 827944
CBM50 (3): 641852; 747244; 832730
CBM50+CBM50 (3): 836066; 832561; 58200
CBM50+CBM50+CBM18+GH18 (1): 829073
CBM50+CBM50+CBM50+CBM50+CBM50+CBM50 (2): 747489; 273250
CBMnc (1): 838974

This is Exidia glandulosa v1 (Exigl1).